Organism: Helicobacter anseris. Proteins placed by automatic annotation (unreviewed entries).

Sub-pathway: UDP-N-acetyl-alpha-D-glucosamine from N-acetyl-alpha-D-glucosamine 1-phosphate
Step 1 of 1: UDP-N-acetylglucosamine diphosphorylase (EC 2.7.7.23); glucosamine-1-phosphate N-acetyltransferase (EC 2.3.1.157). Genes: glmU (CQA57_00790, A0A3D8JAV6)
  N-acetyl-alpha-D-glucosamine 1-phosphate + UTP + H(+) = UDP-N-acetyl-alpha-D-glucosamine + diphosphate [RHEA:13509]
  alpha-D-glucosamine 1-phosphate + acetyl-CoA = N-acetyl-alpha-D-glucosamine 1-phosphate + CoA + H(+) [RHEA:13725]

Pathway: UDP-N-acetyl-alpha-D-glucosamine biosynthesis (nucleotide-sugar biosynthesis) in Helicobacter anseris.
